3-deoxy-D-manno-octulosonate biosynthesis in Zavarzinia aquatilis

Class: Carbohydrate biosynthesis. Proteins placed by automatic annotation (unreviewed entries).

Sub-pathway: 3-deoxy-D-manno-octulosonate from D-ribulose 5-phosphate
Step 2 of 3: 3-deoxy-8-phosphooctulonate synthase (EC 2.5.1.55). Genes: kdsA (DKG74_02545, A0A317EIF4)
  D-arabinose 5-phosphate + phosphoenolpyruvate + H2O = 3-deoxy-alpha-D-manno-2-octulosonate-8-phosphate + phosphate [RHEA:14053]
